EMBL GEMs Neptunomonas phycophila CECT 8716, a genome-scale metabolic model of Neptunomonas phycophila CECT 8716: subsystems with one or two reactions
The model file names no subsystems; reactions are grouped by the subsystem or pathway that their identifiers have in BiGG, VMH, KEGG or MetaCyc, so a group may be only a fragment of its pathway.

1 2 Propanediol Catabolism
1. R Propane 1 2 diol dehydratase (12PPDRDH)
   (R)-Propane-1,2-diol -> H2O + Propanal  (cytosol)
2. Alcohol dehydrogenase Propanal (ALCD3ir), EC 1.1.1.202
   H+ + Nicotinamide adenine dinucleotide - reduced + Propanal <-> Nicotinamide adenine dinucleotide + 1-Propanol  (cytosol)
   Genes: FLM49_RS06605 [WP_075171832_1]

Benzoate degradation
1. 3-oxoadipyl-CoA thiolase (3OXCOAT), EC 2.3.1.174
   Coenzyme A + 3-Oxoadipyl-CoA -> Acetyl-CoA + Succinyl-CoA  (cytosol)
   Genes: FLM49_RS15230 [WP_075173065_1] or WP_075173431.1

Tyrosine metabolism
1. 5 carboxymethyl 2 hydroxymuconate delta isomerase (5CM2HMUDI), EC 5.3.3.10
   5-Carboxymethyl-2-hydroxymuconate -> 5-Carboxy-2-oxohept-3-enedioate  (cytosol)
2. 2-hydroxyhepta-2,4-diene-1,7-dioate isomerase (HHDDI)
   2-Hydroxyhepta-2-4-dienedioate <-> 2-Oxohept-3-ene-1,7-dioate  (cytosol)
   Genes: WP_075174297.1

Aminosugars metabolism
1. Phosphoacetylglucosamine mutase (ACGAMPM), EC 5.4.2.3
   N-Acetyl-D-glucosamine 6-phosphate <-> N-Acetyl-D-glucosamine 1-phosphate  (cytosol)

Fatty Acid Degradation
1. Acyl-CoA dehydrogenase (butanoyl-CoA) (ACOAD1), EC 1.3.99.2
   Crotonoyl-CoA + H+ + Nicotinamide adenine dinucleotide - reduced -> Butanoyl-CoA + Nicotinamide adenine dinucleotide  (cytosol)
   Genes: WP_075172854.1
2. Acyl-CoA dehydrogenase (hexanoyl-CoA) (ACOAD2), EC 1.3.1.44
   H+ + Trans-Hex-2-enoyl-CoA + Nicotinamide adenine dinucleotide - reduced -> Hexanoyl-CoA (n-C6:0CoA) + Nicotinamide adenine dinucleotide  (cytosol)
   Genes: WP_075172854.1

Propanoate metabolism
1. Acetyl-CoA synthase (propionate) (ACS2), EC 6.2.1.17
   ATP + Coenzyme A + Propionate (n-C3:0) -> AMP + Propanoyl-CoA + Diphosphate  (cytosol)
   Genes: WP_075172851.1
2. (S)-Methylmalonate semialdehyde:NAD+ oxidoreductase (CoA-propanoylating) (MMTSAO), EC 1.2.1.27
   Coenzyme A + Nicotinamide adenine dinucleotide + (S)-Methylmalonate semialdehyde -> CO2 + Nicotinamide adenine dinucleotide - reduced + Propanoyl-CoA  (cytosol)
   Genes: WP_075172470.1 or WP_075172855.1

Nucleotides and nucleic acids
1. Deoxycytidine kinase (ADADir), EC 2.7.1.145, 2.7.1.213, 2.7.1.74
   ATP + Deoxycytidine -> ADP + DCMP + H+  (cytosol)
2. Uricase (URIC), EC 1.7.3.3
   2 H2O + O2 + Urate -> Allantoin + CO2 + Hydrogen peroxide  (cytosol)
   Genes: WP_075172390.1 or WP_075172392.1

Transport of unknown mechanism
1. Acetamide transport, extracellular (ADtr)
   Acetamide [extracellular space] <-> Acetamide [cytosol]

Coenzymes and prosthetic groups
1. 4 amino 5 hydroxymethyl 2 methylpyrimidine synthetase (AHMMPS_1)
   5-amino-1-(5-phospho-D-ribosyl)imidazole + H2O -> 4-Amino-5-hydroxymethyl-2-methylpyrimidine + Glycolaldehyde + 0.5 O2 + Phosphate  (cytosol)

Stickland Reaction
1. D-alanine transaminase (ALATA_D), EC 2.6.1.21
   2-Oxoglutarate + D-Alanine <-> D-Glutamate + Pyruvate  (cytosol)
   Genes: WP_075170964.1

Glycerolipid metabolism
1. Alcohol dehydrogenase  glycerol  NADP (ALCD19y), EC 1.1.1.72
   D-Glyceraldehyde + H+ + Nicotinamide adenine dinucleotide phosphate - reduced -> Glycerol + Nicotinamide adenine dinucleotide phosphate  (cytosol)
   Genes: WP_075174037.1
2. D-Glyceraldehyde dehydrogenase (GLYALDDr), EC 1.2.1.3
   D-Glyceraldehyde + H2O + Nicotinamide adenine dinucleotide -> (R)-Glycerate + 2 H+ + Nicotinamide adenine dinucleotide - reduced  (cytosol)
   Genes: FLM49_RS00955 [WP_075174243_1]

Redox Metabolism
1. Aldehyde dehydrogenase  formaldehyde  NAD (ALDD1), EC 1.2.1.46
   Formaldehyde + H2O + Nicotinamide adenine dinucleotide -> Formate + 2 H+ + Nicotinamide adenine dinucleotide - reduced  (cytosol)
   Genes: FLM49_RS14185 [WP_075173745_1]

Other Amino Acid Metabolism
1. Amidase (AMID4), EC 3.5.1.4
   H2O + Acetamide -> Acetate + Ammonium  (cytosol)
   Genes: FLM49_RS11115 [WP_075172623_1]
2. Choline dehydrogenase (CHOLD), EC 1.1.1.1
   Choline + Nicotinamide adenine dinucleotide -> Betaine aldehyde + H+ + Nicotinamide adenine dinucleotide - reduced  (cytosol)
   Genes: WP_075172712.1 or WP_075173300.1

Phenylalanine, tyrosine and tryptophan biosynthesis
1. Anthranilate synthase 2 (ANS2), EC 4.1.3.27
   Chorismate + Ammonium -> Anthranilate + H+ + H2O + Pyruvate  (cytosol)
   Genes: WP_075170980.1 and WP_075170981.1

Glycine, serine and threonine metabolism
1. Betaine-aldehyde dehydrogenase (BETALDHx), EC 1.2.1.8
   Betaine aldehyde + H2O + Nicotinamide adenine dinucleotide -> Glycine betaine + 2 H+ + Nicotinamide adenine dinucleotide - reduced  (cytosol)
   Genes: WP_075173301.1
2. SER AL (SER_AL), EC 4.3.1.19
   L-Serine -> H+ + Pyruvate + Ammonia  (cytosol)
   Genes: ilvA [WP_075173262_1]

Alternate Carbon and Nitrogen source, Amines and Polyamines Metabolism
1. Betaine-aldehyde dehydrogenase (BETALDHy), EC 1.2.1.8
   Betaine aldehyde + H2O + Nicotinamide adenine dinucleotide phosphate -> Glycine betaine + 2 H+ + Nicotinamide adenine dinucleotide phosphate - reduced  (cytosol)
   Genes: WP_075173301.1
2. CHOLINE-SULFATASE-RXN (CHOLSH), EC 3.1.6.6
   H2O + Choline sulfate -> Choline + H+ + Sulfate  (cytosol)
   Genes: WP_083610011.1

Cellulose Metabolism
1. Cellobiose phosphorylase (CEPA), EC 2.4.1.20
   Phosphate + Cellobiose <-> D-Glucose 1-phosphate + D-Glucose  (cytosol)

Transport, ABC system
1. Choline sulfate ABC transporter (CHOLSabc)
   ATP [cytosol] + H2O [cytosol] + Choline sulfate [periplasm] -> ADP [cytosol] + H+ [cytosol] + Phosphate [cytosol] + Choline sulfate [cytosol]
2. Urea transport via ABC system (periplasm) (UREAabcpp)
   ATP [cytosol] + H2O [cytosol] + Urea [periplasm] -> ADP [cytosol] + H+ [cytosol] + Phosphate [cytosol] + Urea [cytosol]
   Genes: WP_075171116.1 and WP_075171117.1 and WP_075171118.1 and urtA [WP_075172619_1] and WP_083609886.1

Nucleotides
1. Adenylate kinase (CYTK2_1)
   CTP + DCMP <-> CDP + DCDP  (cytosol)
2. Sulfate adenylyltransferase (SADT), EC 2.7.7.4
   ATP + H+ + Sulfate -> Adenosine 5'-phosphosulfate + Diphosphate  (cytosol)
   Genes: WP_075171591.1 and cysD [WP_075171592_1]

Riboflavin metabolism
1. GTP cyclohydrolase II (GTPCII)
   GTP + 3 H2O -> Formate + 2 H+ + Diphosphate + 2 5 Diamino 6 hydroxy 4 5 phosphoribosylamino pyrimidine  (cytosol)
   Genes: ribBA [WP_075171099_1] or WP_075171104.1
2. Diaminohydroxyphosphoribosylaminopyrimidine deaminase (DHPPDA)
   H+ + H2O + 2 5 Diamino 6 hydroxy 4 5 phosphoribosylamino pyrimidine -> 5-Amino-6-(5'-phosphoribosylamino)uracil + Ammonium  (cytosol)
   Genes: WP_083609885.1

Fructose and mannose metabolism
1. D Fructose 1 phosphate D glyceraldehyde 3 phosphate lyase (FBA2), EC 4.1.2.13
   D-Fructose 1-phosphate <-> Dihydroxyacetone phosphate + D-Glyceraldehyde  (cytosol)
   Genes: FLM49_RS10520 [WP_075172501_1]

Methane metabolism
1. Formate dehydrogenase (FDH), EC 1.2.1.2
   Formate + Nicotinamide adenine dinucleotide -> CO2 + Nicotinamide adenine dinucleotide - reduced  (cytosol)
   Genes: WP_075173707.1 and WP_083610116.1

Phosphate and sulfur
1. FmnRD dependent monooxygenase  methanesulfonate (FDMO_1)
   Methanesulfonate + O2 + Flavin mononucleotide reduced -> Formaldehyde + FMN + H+ + H2O + Sulfite  (cytosol)
2. Sulfite reductase  NADPH2 (SULR_1), EC 1.8.1.2
   4 H+ + 3 Nicotinamide adenine dinucleotide phosphate - reduced + Sulfite -> 3 H2O + Hydrogen sulfide + 3 Nicotinamide adenine dinucleotide phosphate  (cytosol)
   Genes: WP_075172781.1

Energy Metabolism
1. Quinon:iron(III) oxidoreductase (FERIRDe)
   2 Fe3+ [extracellular space] + Ubiquinol [cytosol] -> 2 Fe2+ [extracellular space] + 2 H+ [extracellular space] + Ubiquinone [cytosol]
2. Ferredoxin NADPH linked hydrogenase (HYDFDN2r)
   2 H2 + Nicotinamide adenine dinucleotide phosphate + Ferredoxin (oxidized form 4:2) <-> 3 H+ + Nicotinamide adenine dinucleotide phosphate - reduced + Ferredoxin (reduced form 4:2)  (cytosol)

Iron uptake and metabolism
1. Flavodoxin reductase (NADPH) (FLDR2)
   2 Flavodoxin semi oxidized + Nicotinamide adenine dinucleotide phosphate - reduced -> 2 Flavodoxin reduced + H+ + Nicotinamide adenine dinucleotide phosphate  (cytosol)
   Genes: FLM49_RS11040 [WP_075172597_1] and FLM49_RS14625 [WP_075173675_1]

Galactose metabolism
1. Beta-glucuronidase (tryptophanyl) (GLCAASE3)
   H2O + Tryptophanyl-beta-D-glucuronide -> D-Glucuronate + H+ + L-Tryptophan  (cytosol)
2. Glucuronosyltransferase (tryptophanyl) (GLCURT)
   L-Tryptophan + UDP-D-glucuronate <-> UDP + Tryptophanyl-beta-D-glucuronide  (cytosol)

Glutathione metabolism
1. Glutathione peridoxase (GTHPi), EC 1.11.1.9
   2 Reduced glutathione + Hydrogen peroxide -> Oxidized glutathione + 2 H2O  (cytosol)
   Genes: WP_075173428.1

Butanoate metabolism
1. HCO3 equilibration reaction (HCO3E), EC 4.2.1.1
   CO2 + H2O <-> H+ + Bicarbonate  (cytosol)
   Genes: FLM49_RS05705 [WP_075171675_1] (can also be spontaneous)

Channel-type facilitator
1. Potassium transport out via proton antiport (Kt3r)
   Potassium [cytosol] + H+ [extracellular space] -> H+ [cytosol] + Potassium [extracellular space]
   Genes: WP_075171135.1 or FLM49_RS02560 [WP_075171136_1] or WP_075171137.1 or FLM49_RS02575 [WP_075171139_1] or FLM49_RS02580 [WP_075171140_1]

Starch and sucrose metabolism
1. Alpha glucosidase (MALT), EC 3.2.1.20
   H2O + Maltose -> 2 D-Glucose  (cytosol)

Inositol phosphate metabolism
1. Myo Inositol 1 phosphate synthase (MI1PS), EC 5.5.1.4
   D-Glucose 6-phosphate -> 1D-myo-Inositol 1-phosphate  (cytosol)

Inositol Metabolism
1. Methylmalonate-semialdehyde dehydrogenase (malonic semialdehyde) (MMSAD3), EC 1.2.1.27
   Coenzyme A + Malonate semialdehyde + Nicotinamide adenine dinucleotide -> Acetyl-CoA + CO2 + Nicotinamide adenine dinucleotide - reduced  (cytosol)
   Genes: WP_075172470.1

Other
1. Ammomnium proton dissociation (NH3c)
   H+ + Ammonia <-> Ammonium  (cytosol)
   Genes: none (spontaneous)

Biomass and maintenance functions
1. Nucleoside-triphosphatase (ATP) (NTP1), EC 3.6.4.9
   ATP + H2O -> ADP + H+ + Phosphate  (cytosol)
   Genes: dnaK [WP_075170917_1] or ftsH [WP_075173362_1] or WP_075173841.1
2. ATP maintenance requirement (ATPM), EC 3.6.1.15, 3.6.1.3, 3.6.1.5
   ATP + H2O -> ADP + H+ + Phosphate  (cytosol)
   Genes: none (spontaneous)

Nitrite metabolism
1. NTRARz
   Nitrate + Reduced thioredoxin -> H2O + Nitrite + Oxidized thioredoxin  (cytosol)
   Genes: WP_075172763.1

Amino Acid Metabolism
1. Ornithine transacetylase (ORNTAC), EC 2.3.1.35
   N2-Acetyl-L-ornithine + L-Glutamate <-> N-Acetyl-L-glutamate + Ornithine  (cytosol)
   Genes: WP_075171532.1
2. Phosphoserine:homoserine phosphotransferase (STPT1)
   L-Homoserine + O-Phospho-L-serine -> O-Phospho-L-homoserine + L-Serine  (cytosol)
   Genes: WP_075174317.1

Gluconeogenesis
1. Pyruvate dehydrogenase (lipoamide) (PDHa), EC 1.2.4.1
   H+ + Pyruvate + Lipoamide -> CO2 + S-Acetyldihydrolipoamide  (cytosol)
   Genes: WP_075173411.1
2. Pyruvate dehydrogenase (dihydrolipoamide) reversible (PDHbr), EC 2.3.1.12
   Coenzyme A + S-Acetyldihydrolipoamide <-> Acetyl-CoA + Dihydrolipoamide  (cytosol)

Fatty Acid Metabolism
1. PLIPA1E160, EC 3.1.1.32
   H2O + Phosphatidylethanolamine (dihexadecanoyl, n-C16:0) -> 2-Acyl-sn-glycero-3-phosphoethanolamine (n-C16:0) + H+ + Hexadecanoate (n-C16:0)  (cytosol)
2. PLIPA1E180, EC 3.1.1.32
   H2O + Phosphatidylethanolamine (dioctadecanoyl, n-C18:0) -> 2-Acyl-sn-glycero-3-phosphoethanolamine (n-C18:0) + H+ + Octadecanoate (n-C18:0)  (cytosol)

Respiration
1. Polyphosphate kinase (PPK2r)
   ATP + Diphosphate -> ADP + Inorganic triphosphate  (cytosol)
   Genes: WP_075171848.1 or WP_075173570.1
2. Polyphosphate kinase (PPKr)
   ATP + Phosphate -> ADP + Diphosphate  (cytosol)
   Genes: WP_075171848.1

Vitamin B6 metabolism
1. Pyridoxine oxidase (PYDXNO), EC 1.4.3.5
   O2 + Pyridoxine -> Hydrogen peroxide + Pyridoxal  (cytosol)
   Genes: pdxH [WP_075173808_1] or WP_075173846.1

Pyridoxine Metabolism
1. Pyridoxal oxidase (PYDXO), EC 1.4.3.5
   2 Hydrogen peroxide + Pyridoxamine -> 2 H2O + Ammonium + 0.5 O2 + Pyridoxal  (cytosol)
   Genes: pdxH [WP_075173808_1]

Alternate Carbon source
1. Raffinose hydrolase (RAFHpp), EC 3.2.1.26
   H2O + Raffinose -> D-Fructose + Melibiose  (periplasm)

Pentose and glucuronate interconversions
1. RBK Dr (RBK_Dr), EC 2.7.1.16, 2.7.1.47
   ATP + D-Ribulose -> ADP + H+ + D-Ribulose 5-phosphate  (cytosol)

Alanine, aspartate and glutamate metabolism
1. Serine-pyruvate aminotransferase (SPTc), EC 2.6.1.51
   Pyruvate + L-Serine <-> L-Alanine + Hydroxypyruvate  (cytosol)
   Genes: WP_075172352.1

Oxidoreduction of electron transfer metabolites
1. Succinyl-coA reductase (NADPH) (SSCOARy), EC 1.2.1.76
   H+ + Nicotinamide adenine dinucleotide phosphate - reduced + Succinyl-CoA <-> Coenzyme A + Nicotinamide adenine dinucleotide phosphate + Succinic semialdehyde  (cytosol)
   Genes: WP_075172711.1

SUCC transport
1. Succinate transport via ABC system (SUCCabc)
   ATP [cytosol] + H2O [cytosol] + Succinate [extracellular space] -> ADP [cytosol] + H+ [cytosol] + Phosphate [cytosol] + Succinate [cytosol]
   Genes: WP_075171724.1

Lipopolysaccharide biosynthesis
1. DTDP-4-dehydrorhamnose reductase (TDPDRRr), EC 1.1.1.133
   DTDP-L-rhamnose + Nicotinamide adenine dinucleotide phosphate <-> DTDP-4-dehydro-6-deoxy-L-mannose + H+ + Nicotinamide adenine dinucleotide phosphate - reduced  (cytosol)
   Genes: rfbD [WP_075174155_1]

Cofactor and Prosthetic Group Metabolism
1. Hydrogen peroxide reductase (thioredoxin) (THIORDXi), EC 1.11.1.16
   Hydrogen peroxide + Reduced thioredoxin -> 2 H2O + Oxidized thioredoxin  (cytosol)
   Genes: FLM49_RS08105 [WP_075172083_1] and trxA [WP_075174284_1]

Tryptophan metabolism
1. Tryptophan transaminase (TRPTA), EC 2.6.1.27
   2-Oxoglutarate + L-Tryptophan <-> L-Glutamate + Indolepyruvate  (cytosol)
   Genes: WP_075172293.1 or FLM49_RS09870 [WP_075172384_1] or WP_075173228.1 or WP_075173635.1 or WP_075174009.1

UREA CYCLE
1. Urease (UREA), EC 3.5.1.5
   2 H+ + H2O + Urea -> CO2 + 2 Ammonium  (cytosol)
   Genes: (ureA [WP_075171141_1] and WP_075171142.1 and ureC [WP_075171143_1]) or (WP_075171119.1 and ureA [WP_075171141_1] and WP_075171142.1 and ureC [WP_075171143_1] and ureE [WP_075171144_1] and FLM49_RS02610 [WP_075171146_1] and WP_075171147.1)

Aromatic Compounds Degradation, Toluene Pathway
1. Toluene monooxygenase  pWW0 (XMO), EC 1.14.13, 1.14.13.
   H+ + Nicotinamide adenine dinucleotide - reduced + O2 + Toluene -> H2O + Nicotinamide adenine dinucleotide + Benzyl alcohol  (cytosol)